Fatty acid beta-oxidation in Jiella pacifica

Class: Lipid metabolism. Proteins placed by automatic annotation (unreviewed entries).

Member: long-chain-acyl-CoA dehydrogenase (EC 1.3.8.8); medium-chain acyl-CoA dehydrogenase (EC 1.3.8.7). Genes: GTK09_08420 (A0A6N9T2M8)
  a long-chain 2,3-saturated fatty acyl-CoA + oxidized [electron-transfer flavoprotein] + H(+) = a long-chain (2E)-enoyl-CoA + reduced [electron-transfer flavoprotein] [RHEA:17721]
  a medium-chain 2,3-saturated fatty acyl-CoA + oxidized [electron-transfer flavoprotein] + H(+) = a medium-chain (2E)-enoyl-CoA + reduced [electron-transfer flavoprotein] [RHEA:14477]
Member: 3-hydroxyacyl-CoA dehydrogenase (EC 1.1.1.35). Genes: GTK09_08410 (A0A6N9SZC2), GTK09_16195 (A0A6N9T5W0), GTK09_11305 (A0A6N9T7V5)
  a (3S)-3-hydroxyacyl-CoA + NAD(+) = a 3-oxoacyl-CoA + NADH + H(+) [RHEA:22432]
